superoxide radicals degradation

Organism: Thellungiella parvula
Source: TparvulaCyc enzyme list, placed on PMN pathways by enzyme name (computationally predicted pathway/genome database)

Reaction steps:
1. 2 superoxide + 2 H+ => hydrogen peroxide + dioxygen (EC 1.15.1.1; SUPEROX-DISMUT-RXN; location: periplasm (sensu Gram-negative Bacteria), cytosol)
   enzyme: superoxide dismutase, encoded by TP6G26210, TP4G11000, TP5G06160, TP1G07470, TP7G23090, TP2G23840, TP6G13290, TP_UN0233_002, TP3G07550, TP3G09250, TP_UN1248_001
2. 2 hydrogen peroxide => 2 H2O + dioxygen (EC 1.11.1.6, 1.11.1.21; CATAL-RXN; location: periplasm (sensu Gram-negative Bacteria), cytosol)
   enzyme: catalase, encoded by TP1G18320, TP1G18330, TP7G32860

Genes (14): TP6G26210, TP4G11000, TP5G06160, TP1G07470, TP7G23090, TP2G23840, TP6G13290, TP_UN0233_002, TP3G07550, TP3G09250, TP_UN1248_001, TP1G18320, TP1G18330, TP7G32860

Identifier: DETOX1-PWY
Synonyms: removal of superoxide radicals
Pathway class: Reactive Oxygen Species Degradation
Part of: reactive oxygen species degradation
Evidence in the reference record: experimental

Summary (from the reference record of this pathway):
General background: All organisms living in an aerobic environment are exposed to reactive oxygen species (ROS) that are formed through metabolic processes and various environmental stresses such as drought, air pollutants, UV light and high light intensities, chilling temperatures and external chemicals [PMID 11997379]. ROS such as superoxide- and hydroxyl radicals as well as hydrogen peroxide can cause significant damage to cell organelles accommodating vital metabolic processes such as photosynthesis and respiration. Plants have developed a defense system to face oxidative stress and scavenge oxidative radicals in form of enzymes that can detoxify ROS, such as superoxide dismutase (SOD) and catalase (CAT) (this pathway). Active oxygen species are produced during the beta-oxidation of fatty acids or as a result of photorespiration [PMID 8819328]. Arabidopsis thaliana, a member of the mustard family (oilseed plants) stores energy reserves preliminary as lipids that undergo β-oxidation during germination. As a result of that metabolic process H2O2 is produced which is detoxified by catalase. Superoxide radicals are by-products of any electron chain operating in plant cells which are disposed by superoxide dismutase. As a result ROS can be found in any compartment of the cell and plants have developed small gene families encoding for SOD and CAT that are operating in the various cell compartments [PMID 9765550] [PMID 9214587]. About the pathway: SOD's represent the first line of defense against ROS converting superoxide radicals to hydrogen peroxide and water. SOD's are differentiated with regard to their metal cofactor. There are iron-dependent, manganese-dependent and copper/zinc-dependent SOD's found in plants which differ not only by their metal cofactor but also by their subcellular location. FeSOD's are located in chloroplasts and are regarded as the most ancient SOD group. MnSOD's are found in the mitochondrion and the peroxisome and are structurally very similar to FeSOD's. The last group, the Cu-ZnSOD's operates in chloroplasts, the cytosol and even extracellular space. They are structurally very different from the other two SOD groups because of the different electrical properties of copper in comparison to iron or manganese that caused a major structural change of the protein [PMID 11997379]. To date seven SOD's have been identified Arabidopsis, three of them iron-dependent, three having copper as metal cofactor and one manganese-dependent SOD [PMID 1731963] [PMID 2263641] [PMID 9765550]. It has been demonstrated that a copper-chaperone (AtCCS, At1g12520) is crucial for the activation of all three Cu/Zn-dependent SOD's in Arabdiopsis. The SOD holoenzyme usually constitutes either a homodimer or a homotetramer. However, the exact composition of the SOD's in Arabidopsis is currently not known and remains to be verified (here displayed as polypeptides). Catalase is second in the defense line against active oxygen converting hydrogen peroxide into water and oxygen. Three genes encoding subunits of catalase and at least 6 catalase isoenzymes have been identified in Arabidopsis so far [PMID 12232134] [PMID 9214587] [PMID 8819328] [PMID 8668130]. Besides their implication in detoxifying ROS, catalase is thought to play a role in the signal transduction pathway in plants leading to the development of SAR (systemic aquired resistance) [PMID 7953568]. The functional protein of catalase is a tetramer but the question whether it exists as homo- or heterotetramer of the corresponding subunits remains to be investigated.
